# Glycosaminoglycan degradation - Phaeodactylum tricornutum
KEGG pathway pti00531
Organism: Phaeodactylum tricornutum (Eukaryotes > Protists > Stramenopiles > Diatoms)
Derived from the reference map by orthology, which does not show that the pathway is active here.
Class: Metabolism > Glycan biosynthesis and metabolism

Reactions:
- (Gal)1 (GlcNAc)2 (S)1 => (Gal)1 (GlcNAc)1 (S)1. G13074 + H2O <=> G01391 + N-Acetyl-D-glucosamine (R07809, EC 3.2.1.52). Catalysed by hexosaminidase: PHATRDRAFT_49563.
- (Gal)1 (GlcNAc)2 (S)2 => (Gal)1 (GlcNAc)1 (S)1. G13073 + H2O <=> G01391 + N-Acetyl-D-glucosamine 6-sulfate (R07810, EC 3.2.1.52). Catalysed by hexosaminidase: PHATRDRAFT_49563.
- (GalNAc)2 (GlcA)1 (S)2 => (GalNAc)2 (GlcA)1 (S)1. G12336 + H2O <=> G13043 + Sulfate (R07823, EC 3.1.6.12). Catalysed by arylsulfatase B: PHATRDRAFT_42934.
